DTTP biosynthesis in Phycicoccus endophyticus

Class: Pyrimidine metabolism. Proteins placed by automatic annotation (unreviewed entries).

Member: thymidylate synthase (EC 2.1.1.45). Genes: thyA (H9L10_04125, A0A7G9R3R3)
  dUMP + (6R)-5,10-methylene-5,6,7,8-tetrahydrofolate = 7,8-dihydrofolate + dTMP [RHEA:12104]
